Urea cycle in Mangrovibacillus cuniculi

Class: Nitrogen metabolism. Proteins placed by automatic annotation (unreviewed entries).

Sub-pathway: L-ornithine and urea from L-arginine
Step 1 of 1: arginase (EC 3.5.3.1). Genes: rocF (G8O30_14635, A0A7S8CDP8)
  L-arginine + H2O = urea + L-ornithine [RHEA:20569]
